Glutamate metabolism in Rhizobium tropici CIAT 899
Subsystem of EMBL GEMs Rhizobium tropici CIAT 899, a genome-scale metabolic model of Rhizobium tropici CIAT 899. It holds 5 reactions and 11 genes.
The model file names no subsystems; reactions are grouped by the subsystem or pathway that their identifiers have in BiGG, VMH, KEGG or MetaCyc, so a group may be only a fragment of its pathway.

1. Glutamine synthetase (GLNS), EC 6.3.1.2
   ATP + L-Glutamate + Ammonium -> ADP + L-Glutamine + H+ + Phosphate  (cytosol)
   Genes: WP_015338744.1 or WP_015339255.1 or WP_015339876.1 or WP_015343852.1

2. Glutaminase (GLUN), EC 6.3.5.5
   L-Glutamine + H2O -> L-Glutamate + Ammonium  (cytosol)
   Genes: WP_015340057.1

3. Glutamate dehydrogenase  NAD (GLUDxi), EC 1.4.1.4
   L-Glutamate + H2O + NAD+ -> 2-Oxoglutarate + H+ + NADH + Ammonium  (cytosol)
   Genes: WP_004128904.1 or WP_015341764.1

4. Glutamate dehydrogenase (NADP) (GLUDy), EC 1.4.1.4
   L-Glutamate + H2O + NADP+ <-> 2-Oxoglutarate + H+ + NADPH + Ammonium  (cytosol)
   Genes: WP_004128904.1

5. Glutamate synthase (NADPH) (GLUSy), EC 1.4.1.13
   2-Oxoglutarate + L-Glutamine + H+ + NADPH -> 2 L-Glutamate + NADP+  (cytosol)
   Genes: (WP_015340818.1 and WP_015343853.1) or (WP_015341090.1 and WP_015341091.1)